Tetrahydrofolate biosynthesis in Citreimonas salinaria

Class: Cofactor biosynthesis. Proteins placed by automatic annotation (unreviewed entries).

Sub-pathway: 7,8-dihydrofolate from 2-amino-4-hydroxy-6-hydroxymethyl-7,8-dihydropteridine diphosphate and 4-aminobenzoate
Step 1 of 2: dihydropteroate synthase (EC 2.5.1.15). Genes: SAMN05444340_10894 (A0A1H3K0D7)
  (7,8-dihydropterin-6-yl)methyl diphosphate + 4-aminobenzoate = 7,8-dihydropteroate + diphosphate [RHEA:19949]
Step 2 of 2: tetrahydrofolate synthase (EC 6.3.2.17); dihydrofolate synthase (EC 6.3.2.12). Genes: SAMN05444340_11174 (A0A1H3L3V1)
  (6S)-5,6,7,8-tetrahydrofolyl-(gamma-L-Glu)(n) + L-glutamate + ATP = (6S)-5,6,7,8-tetrahydrofolyl-(gamma-L-Glu)(n+1) + ADP + phosphate + H(+) [RHEA:10580]
  7,8-dihydropteroate + L-glutamate + ATP = 7,8-dihydrofolate + ADP + phosphate + H(+) [RHEA:23584]
  (6R)-5,10-methylenetetrahydrofolyl-(gamma-L-Glu)(n) + L-glutamate + ATP = (6R)-5,10-methylenetetrahydrofolyl-(gamma-L-Glu)(n+1) + ADP + phosphate + H(+) [RHEA:51912]
  10-formyltetrahydrofolyl-(gamma-L-Glu)(n) + L-glutamate + ATP = 10-formyltetrahydrofolyl-(gamma-L-Glu)(n+1) + ADP + phosphate + H(+) [RHEA:51904]

Not placed at a step:
Other members. Genes: SAMN05444340_101135 (A0A1H3F3U4)
